Type X secretion system in Phreatobacter cathodiphilus S-12

Genome GCF_003008515.1 (Alphaproteobacteria); 1 of 6 orthologous groups present.

- ChiX, Type X secretion system peptidoglycan hydrolase component ChiX (COG6078): C6569_RS19345 (WP_106750405.1, 258 aa)
Not found in this genome: ChiW (COG6077), ChiY (COG6079), ChiZ (COG6080), LydA (COG6081), ZliS (COG3926)
